Pathway: Phenylalanine, tyrosine and tryptophan biosynthesis - Thioploca ingrica
KEGG pathway tig00400
Organism: Thioploca ingrica (Prokaryotes > Bacteria > other Gammaproteobacteria > Thioploca)
Projected from a reference pathway through KEGG orthologs, so not all of it need apply to this organism.
Class: Metabolism > Amino acid metabolism

Shikimate pathway, phosphoenolpyruvate + erythrose-4P => chorismate (module M00022, complete in this genome)
Step 1: Phosphoenolpyruvate + D-Erythrose 4-phosphate => 2-Dehydro-3-deoxy-D-arabino-heptonate 7-phosphate. Phosphoenolpyruvate + D-Erythrose 4-phosphate + H2O <=> 2-Dehydro-3-deoxy-D-arabino-heptonate 7-phosphate + Orthophosphate (R01826, EC 2.5.1.54). Catalysed by 3-deoxy-7-phosphoheptulonate synthase: THII_0069, THII_3285.
Step 2: 2-Dehydro-3-deoxy-D-arabino-heptonate 7-phosphate => 3-Dehydroquinate. 2-Dehydro-3-deoxy-D-arabino-heptonate 7-phosphate <=> 3-Dehydroquinate + Orthophosphate (R03083, EC 4.2.3.4). Catalysed by 3-dehydroquinate synthase: THII_3421.
Step 3: 3-Dehydroquinate <=> 3-Dehydroshikimate. 3-Dehydroquinate <=> 3-Dehydroshikimate + H2O (R03084, EC 4.2.1.10). Catalysed by 3-dehydroquinate dehydratase II: THII_3224.
Step 4: 3-Dehydroshikimate <=> Shikimate. Shikimate + NADP+ <=> 3-Dehydroshikimate + NADPH + H+ (R02413, EC 1.1.1.25). Catalysed by shikimate dehydrogenase: THII_0952.
Step 5: Shikimate => Shikimate 3-phosphate. ATP + Shikimate <=> ADP + Shikimate 3-phosphate (R02412, EC 2.7.1.71). Catalysed by shikimate kinase: THII_3422.
Step 6: Shikimate 3-phosphate <=> 5-O-(1-Carboxyvinyl)-3-phosphoshikimate. Phosphoenolpyruvate + Shikimate 3-phosphate <=> Orthophosphate + 5-O-(1-Carboxyvinyl)-3-phosphoshikimate (R03460, EC 2.5.1.19). Catalysed by 3-phosphoshikimate 1-carboxyvinyltransferase: THII_0032.
Step 7: 5-O-(1-Carboxyvinyl)-3-phosphoshikimate => Chorismate. 5-O-(1-Carboxyvinyl)-3-phosphoshikimate <=> Chorismate + Orthophosphate (R01714, EC 4.2.3.5). Catalysed by chorismate synthase: THII_3864.

Tryptophan biosynthesis, chorismate => tryptophan (module M00023, complete in this genome)
Step 1: Chorismate => Anthranilate. Chorismate + Ammonia <=> Anthranilate + Pyruvate + H2O (R00985, EC 4.1.3.27). Catalysed by anthranilate synthase component I: THII_3700; anthranilate synthase component II: THII_1977. Alternatively: Chorismate + L-Glutamine <=> Anthranilate + Pyruvate + L-Glutamate (R00986, EC 4.1.3.27). Catalysed by anthranilate synthase component I: THII_3700; anthranilate synthase component II: THII_1977.
Step 2: Anthranilate <=> N-(5-Phospho-D-ribosyl)anthranilate. N-(5-Phospho-D-ribosyl)anthranilate + Diphosphate <=> Anthranilate + 5-Phospho-alpha-D-ribose 1-diphosphate (R01073, EC 2.4.2.18). Catalysed by anthranilate phosphoribosyltransferase: THII_3624.
Step 3: N-(5-Phospho-D-ribosyl)anthranilate <=> 1-(2-Carboxyphenylamino)-1-deoxy-D-ribulose 5-phosphate (R03509, EC 5.3.1.24). Catalysed by phosphoribosylanthranilate isomerase: THII_2960.
Step 4: 1-(2-Carboxyphenylamino)-1-deoxy-D-ribulose 5-phosphate <=> Indoleglycerol phosphate. 1-(2-Carboxyphenylamino)-1-deoxy-D-ribulose 5-phosphate <=> Indoleglycerol phosphate + CO2 + H2O (R03508, EC 4.1.1.48). Catalysed by indole-3-glycerol phosphate synthase: THII_3623.
Step 5: Indoleglycerol phosphate <=> L-Tryptophan. L-Serine + Indoleglycerol phosphate <=> L-Tryptophan + D-Glyceraldehyde 3-phosphate + H2O (R02722, EC 4.2.1.20). Catalysed by tryptophan synthase alpha chain: THII_2959; tryptophan synthase beta chain: THII_2960; tryptophan synthase beta chain: THII_1420.

Tyrosine biosynthesis, chorismate => HPP => tyrosine (module M00025, partly present)
Step 1: Chorismate <=> Prephenate (R01715, EC 5.4.99.5). Catalysed by chorismate mutase / prephenate dehydratase: THII_3387.
Step 2: Prephenate <=> 3-(4-Hydroxyphenyl)pyruvate. Prephenate + NAD+ <=> 3-(4-Hydroxyphenyl)pyruvate + CO2 + NADH + H+ (R01728, EC 1.3.1.12). Catalysed by prephenate dehydrogenase: THII_0031.
Step 3: 3-(4-Hydroxyphenyl)pyruvate <=> L-Tyrosine. L-Tyrosine + 2-Oxoglutarate <=> 3-(4-Hydroxyphenyl)pyruvate + L-Glutamate (R00734, EC 2.6.1.1, 2.6.1.9). Catalysed by aspartate aminotransferase: THII_3762; histidinol-phosphate aminotransferase: THII_1832, THII_3386.

Further reactions
* Prephenate => Phenylpyruvate. Prephenate <=> Phenylpyruvate + H2O + CO2 (R01373, EC 4.2.1.51). Catalysed by chorismate mutase / prephenate dehydratase: THII_3387.
* Phenylpyruvate <=> L-Phenylalanine. L-Phenylalanine + 2-Oxoglutarate <=> Phenylpyruvate + L-Glutamate (R00694, EC 2.6.1.1, 2.6.1.9). Catalysed by aspartate aminotransferase: THII_3762; histidinol-phosphate aminotransferase: THII_1832, THII_3386.
* L-Arogenate => L-Phenylalanine. L-Arogenate <=> L-Phenylalanine + H2O + CO2 (R00691, EC 4.2.1.51). Catalysed by chorismate mutase / prephenate dehydratase: THII_3387.
* Indoleglycerol phosphate <=> Indole. Indoleglycerol phosphate <=> Indole + D-Glyceraldehyde 3-phosphate (R02340, EC 4.2.1.20). Catalysed by tryptophan synthase alpha chain: THII_2959; tryptophan synthase beta chain: THII_2960; tryptophan synthase beta chain: THII_1420.
* Indole => L-Tryptophan. L-Serine + Indole <=> L-Tryptophan + H2O (R00674, EC 4.2.1.20). Catalysed by tryptophan synthase alpha chain: THII_2959; tryptophan synthase beta chain: THII_2960; tryptophan synthase beta chain: THII_1420.

Compounds on the reference map, across all species
Phosphoenolpyruvate; L-Tryptophan; L-Phenylalanine; L-Tyrosine; Anthranilate; 5-Phospho-alpha-D-ribose 1-diphosphate; Phenylpyruvate; 3,4-Dihydroxybenzoate; Chorismate; Prephenate; D-Erythrose 4-phosphate; Quinate; D-Fructose 1,6-bisphosphate; L-Aspartate 4-semialdehyde; Indole; Shikimate; 3-Hydroxybenzoate; L-Arogenate; 3-Dehydroquinate; D-Fructose 1-phosphate; 3-(4-Hydroxyphenyl)pyruvate; 5-O-(1-Carboxyvinyl)-3-phosphoshikimate; 1-(2-Carboxyphenylamino)-1-deoxy-D-ribulose 5-phosphate; 3-Dehydroshikimate; Shikimate 3-phosphate; Indoleglycerol phosphate; N-(5-Phospho-D-ribosyl)anthranilate; 2-Dehydro-3-deoxy-D-arabino-heptonate 7-phosphate; 6-Deoxy-5-ketofructose 1-phosphate; 2-Amino-3,7-dideoxy-D-threo-hept-6-ulosonic acid; L-Homophenylalanine; 2-Oxo-4-phenylbutyric acid; 2-Benzylmalic acid; 3-Benzylmalic acid; (4R,5R)-4,5-Dihydroxycyclohexa-1(6),2-diene-1-carboxylate

Modules complete in this genome
* Shikimate pathway, phosphoenolpyruvate + erythrose-4P => chorismate (M00022)
* Tryptophan biosynthesis, chorismate => tryptophan (M00023)

Related pathways
* Glycolysis / Gluconeogenesis; Pentose phosphate pathway; Ubiquinone and other terpenoid-quinone biosynthesis; Tyrosine metabolism; Phenylalanine metabolism; Benzoate degradation; Tryptophan metabolism; Carbon fixation by Calvin cycle; Folate biosynthesis; Biosynthesis of enediyne antibiotics
